Betaine biosynthesis via choline pathway in Ancylobacter novellus DSM 506

Class: Amine and polyamine biosynthesis. Proteins placed by automatic annotation (unreviewed entries).

Sub-pathway: betaine aldehyde from choline (cytochrome c reductase route)
Step 1 of 1: choline dehydrogenase (EC 1.1.99.1). Genes: Snov_3029 (D7A773)
  choline + A = betaine aldehyde + AH2 [RHEA:17433]

Sub-pathway: betaine from betaine aldehyde
Step 1 of 1: betaine-aldehyde dehydrogenase (EC 1.2.1.8). Genes: betB (Snov_3030, D7A774)
  betaine aldehyde + NAD(+) + H2O = glycine betaine + NADH + 2 H(+) [RHEA:15305]
  betaine aldehyde + NADP(+) + H2O = glycine betaine + NADPH + 2 H(+) [RHEA:30067]
